Complex: Predicted complex HROB-TRIM33-TRIM39-ZNF311 and others
Organism: Homo sapiens
Complex Portal accession: CPX-16940

Components:
- ZNF311 (Zinc finger protein 311, UniProt Q5JNZ3)
- ZNF621 (Zinc finger protein 621, UniProt Q6ZSS3)
- HROB (Homologous recombination OB-fold protein, UniProt Q8N3J3)
- ZNF333 (Zinc finger protein 333, UniProt Q96JL9)
- TRIM39 (E3 ubiquitin-protein ligase TRIM39, UniProt Q9HCM9)
- TRIM33 (E3 ubiquitin-protein ligase TRIM33, UniProt Q9UPN9)

hu.MAP: huMAP3_13530.1
Evidence: machine learning method evidence used in automatic assertion (ECO:0008004)